ABC transporters - Spinacia oleracea (spinach)
KEGG pathway soe02010
Organism: Spinacia oleracea (spinach) (Eukaryotes > Plants > Eudicots > Goosefoot family)
Derived from the reference map by orthology, which does not show that the pathway is active here.
Only part of this genome's gene assignments is listed here.
Class: Environmental Information Processing > Membrane transport

[Genes]
  110779265: ABC transporter A family member 1 isoform X1 [K05643]
  110782458: ABC transporter B family member 28 isoform X1 [K05657]
  110776796: ABC transporter B family member 20-like [K05658; EC 7.6.2.2]
  110778097: ABC transporter B family member 11-like isoform X1 [K05658; EC 7.6.2.2]
  110786945: ABC transporter B family member 1 [K05658; EC 7.6.2.2]
  110791881: ABC transporter B family member 2-like isoform X1 [K05658; EC 7.6.2.2]
  110792116: ABC transporter B family member 19 [K05658; EC 7.6.2.2]
  110798683: ABC transporter B family member 9 [K05658; EC 7.6.2.2]
  110799027: ABC transporter B family member 15 [K05658; EC 7.6.2.2]
  110800423: ABC transporter B family member 13-like isoform X1 [K05658; EC 7.6.2.2]
  110805073: putative ABC transporter B family member 8 [K05658; EC 7.6.2.2]
  110805511: ABC transporter B family member 21-like [K05658; EC 7.6.2.2]
  110779239: ABC transporter B family member 25, mitochondrial [K05662]
  110778297: ABC transporter C family member 10-like [K05666]
  110779836: ABC transporter C family member 10-like [K05666]
  110779844: ABC transporter C family member 10-like [K05666]
  110779857: ABC transporter C family member 10-like [K05666]
  110779869: ABC transporter C family member 10-like [K05666]
  110788600: ABC transporter C family member 14-like [K05666]
  110788601: ABC transporter C family member 14-like [K05666]
  110798286: ABC transporter C family member 3-like [K05666]
  110798290: ABC transporter C family member 3-like [K05666]
  110798300: ABC transporter C family member 3-like isoform X1 [K05666]
  110804960: ABC transporter C family member 13 isoform X1 [K05674]
  110777511: ABC transporter G family member 22-like isoform X1 [K05681]
  110779598: ABC transporter G family member 8 [K05681]
  110781952: ABC transporter G family member 26 [K05681]
  110783234: ABC transporter G family member 23 [K05681]
  110788329: ABC transporter G family member 14 [K05681]
  110788519: ABC transporter G family member 10 [K05681]
  110789645: ABC transporter G family member 6-like [K05681]
  110792833: ABC transporter G family member 1-like isoform X1 [K05681]
  110794282: ABC transporter G family member 9 [K05681]
  110795592: ABC transporter G family member 7 isoform X1 [K05681]
  110798137: ABC transporter G family member 22-like isoform X1 [K05681]
  110798570: ABC transporter G family member 11 [K05681]
  110800749: ABC transporter G family member 5 isoform X1 [K05681]
  110801205: ABC transporter G family member 12-like [K05681]
  110802495: ABC transporter G family member 1 [K05681]
  110802498: ABC transporter G family member 1-like [K05681]
  110802960: ABC transporter G family member 25 [K05681]
  110774970: ABC transporter G family member 32 isoform X1 [K08711]
  110785537: ABC transporter G family member 34-like isoform X1 [K08711]
  110785608: ABC transporter G family member 34-like [K08711]
  110785947: ABC transporter G family member 39-like isoform X2 [K08711]
  110787875: pleiotropic drug resistance protein 1 isoform X2 [K08711]
  110792476: ABC transporter G family member 32-like isoform X1 [K08711]
  110792901: ABC transporter G family member 35-like [K08711]
  110795833: pleiotropic drug resistance protein 1-like isoform X1 [K08711]
  110797258: pleiotropic drug resistance protein 3-like isoform X1 [K08711]
  110803040: ABC transporter G family member 31 [K08711]
  110804853: pleiotropic drug resistance protein 1-like isoform X1 [K08711]
  110806005: ABC transporter G family member 31-like isoform X1 [K08711]
  110802222: ABC transporter D family member 1 [K25819; EC 7.6.2.4]
